Organism: Zea mays HP301
Source: MaizeGDB_E2P2_HP301 E2P2 pathway table (computationally predicted pathway/genome database)

Reaction steps:
1. 4-coumarate + coenzyme A + ATP => (E)-4-coumaroyl-CoA + AMP + diphosphate (EC 6.2.1.12)
   enzyme: 4-coumarate--CoA ligase, encoded by Zm00027ab002490, Zm00027ab004620, Zm00027ab041100, Zm00027ab180640, Zm00027ab190910, Zm00027ab237770, Zm00027ab303760, Zm00027ab381420, Zm00027ab394490, Zm00027ab408790
2. 3 H+ + (E)-4-coumaroyl-CoA + 3 malonyl-CoA => naringenin chalcone + 3 CO2 + 4 coenzyme A (EC 2.3.1.74)
   enzyme: chalcone synthase, encoded by Zm00027ab045730, Zm00027ab114100, Zm00027ab201190, Zm00027ab201220, Zm00027ab225580
3. naringenin chalcone => (2S)-naringenin (EC 5.5.1.6)
   enzyme: chalcone isomerase, encoded by Zm00027ab063130, Zm00027ab107930, Zm00027ab165810, Zm00027ab196170, Zm00027ab215590, Zm00027ab243120, Zm00027ab261340, Zm00027ab378260
4. (2S)-naringenin + a reduced [NADPH-hemoprotein reductase] + dioxygen => 2-hydroxynaringenin + an oxidized [NADPH-hemoprotein reductase] + H2O + H+ (EC 1.14.14.162)
   no enzyme is linked to this step in the database
5. 2-hydroxynaringenin <=> dibenzoylmethane (spontaneous)
6. UDP-α-D-glucose + dibenzoylmethane => 3-C-glucosyl-2,4,4',6-tetrahydroxydibenzoylmethane + UDP + H+ (EC 2.4.1.360)
   no enzyme is linked to this step in the database
7. UDP-α-D-glucose + 3-C-glucosyl-2,4,4',6-tetrahydroxydibenzoylmethane => 3,5-di-C-glucosyl-2,4,4',6-tetrahydroxydibenzoylmethane + UDP + H+ (EC 2.4.1.-)
   no enzyme is linked to this step in the database
8. 3,5-di-C-glucosyl-2,4,4',6-tetrahydroxydibenzoylmethane => vicenin-2 + H2O (EC 4.2.1.M14)
   no enzyme is linked to this step in the database
9. 3-C-glucosyl-2,4,4',6-tetrahydroxydibenzoylmethane => vitexin + H2O (EC 4.2.1.M14)
   no enzyme is linked to this step in the database
   follows step 6
10. 3-C-glucosyl-2,4,4',6-tetrahydroxydibenzoylmethane => isovitexin + H2O (EC 4.2.1.M14)
   no enzyme is linked to this step in the database
   follows step 6
11. 3-C-glucosyl-2,4,4',6-tetrahydroxydibenzoylmethane <=> 6-C-glucosyl-2-hydroxynaringenin (spontaneous)
   follows step 6
12. (E)-4-coumaroyl-CoA + NADPH + H+ => dihydro-4-coumaroyl-CoA + NADP+ (EC 1.3.1.117)
   no enzyme is linked to this step in the database
   follows step 1
13. dihydro-4-coumaroyl-CoA + 3 malonyl-CoA + 3 H+ => phloretin + 4 coenzyme A + 3 CO2 (EC 2.3.1.74)
   enzyme: chalcone synthase, encoded by Zm00027ab045730, Zm00027ab114100, Zm00027ab201190, Zm00027ab201220, Zm00027ab225580
14. UDP-α-D-glucose + phloretin => nothofagin + UDP + H+ (EC 2.4.1.360)
   no enzyme is linked to this step in the database
15. UDP-α-D-glucose + nothofagin => 3',5'-di-C-glucosylphloretin + UDP + H+ (EC 2.4.1.-)
   no enzyme is linked to this step in the database

Genes (23): Zm00027ab002490, Zm00027ab004620, Zm00027ab041100, Zm00027ab180640, Zm00027ab190910, Zm00027ab237770, Zm00027ab303760, Zm00027ab381420, Zm00027ab394490, Zm00027ab408790, Zm00027ab045730, Zm00027ab114100, Zm00027ab201190, Zm00027ab201220, Zm00027ab225580, Zm00027ab063130, Zm00027ab107930, Zm00027ab165810, Zm00027ab196170, Zm00027ab215590, Zm00027ab243120, Zm00027ab261340, Zm00027ab378260

The pathway described above is: flavonoid di-C-glucosylation

Identifier: PWY-7897
Pathway class: Flavonoid Biosynthesis
Expected taxonomic range: Magnoliopsida
Expected taxonomic range: Magnoliopsida
References: PMID 28370711, 26462718

Summary (from the reference record of this pathway):
General Background Most flavonoid glycosides are O-glycosides, in which the sugar is linked to the flavonoid skeleton by an oxygen atom. In C-glycossylated flavonoids the anomeric carbon of the sugar is directly bound to an aromatic ring carbon through a C-C bond [PMID 17404902, 16305533]. Unlike the O-glycosidic bonds, C-glycosidic bonds are resistant to acid hydrolysis and glycosidase cleavage, and thus exhibit different properties from other glycosides [PMID 26462718]. C-glycosylated compounds occur in many plants, including species of bryophytes, pteridophytes, gymnosperms, and angiosperms. In addition, C-glycosides of flavonoids have been found in many plants. For example, citrus plants contain a large amount of C-glycosylflavonoids in their fruits and leaves, including both mono- and di-C-glucosides [PMID 11397442, 17960080]. C-glycosylated flavonoids are known to have medicinal properties, including antioxidant, antitumor, hepatoprotective, antidiabetic, and anti-inflammatory activities, indicating the potential health benefits of these compounds [PMID 26462718]. About This Pathway The enzymes that form the C-C bond of C-glycosylated compounds are known as C-glycosyltransferases (CGTs). Several CGT genes were identified from citrus trees, including Citrus clementina (clementine), Citrus hanaju, Citrus japonica (Kumquat), Citrus sinensis (navel orange), Citrus trifoliata (trifoliate orange), and Citrus unshiu (satsuma mandarin). The enzymes were more than 95% identical to each other, and 48% and 44% identical to the enzymes from rice and buckwheat, respectively [PMID 28370711]. The genes from Citrus japonica and Citrus unshiu were recombinantly expressed and purified and their activity was studied in detail. Both enzymes could act on the open-circular form of the flavanone 2-hydroxynaringenin. While the product of this glycosylation can undergo dehydration to form vitexin and isovitexin (probably due to the activity of an uncharacterized enzyme), it could also be C-glucosylated again. The second glycosylation also requires the open circular form of the substrate, as the enzyme does not act on vitexin and isovitexin. The product of this second glucosylation can also undergo dehydration, forming vicenin-2. The results indicate that the citrus CGT is able to catalyze both the first C-glucosylation and the successive second C-glucosylation of flavonoids [PMID 28370711]. In addition to its activity against the open circular forms of 2-hydroxyflavanones such as 2-hydroxynaringenin and 2,5,7-trihydroxyflavanone, the enzyme was also active against flavonoids having 2',4',6'-trihydroxyacetophenone-like structures such as phloretin, 2,4,6-trihydroxybenzophenone, 2',4',6'-trihydroxyacetophenone, 2,4,6-trihydroxybenzaldehyde, and maclurin, although with 2',4',6'-trihydroxyacetophenone, 2,4,6-trihydroxybenzaldehyde, and maclurin the enzyme formed only mono-C-glucosides. UDP-xylose could be used as an alternative sugar donor [PMID 28370711]. The enzyme did not act on compounds without the 2',4',6'-trihydroxyacetophenone structure, such as (2S)-naringenin, apigenin, quercetin, isoliquiritigenin, n-propyl gallate, and 2,4'-dihydroxyacetophenone [PMID 28370711].
